Glycolysis / Gluconeogenesis - Bacillus caldolyticus
KEGG pathway bcal00010
Organism: Bacillus caldolyticus (Prokaryotes > Bacteria > Bacilli > Geobacillus)
Genes are placed on KEGG's reference pathway by orthology. The organism may not use every step.
Class: Metabolism > Carbohydrate metabolism

[Glycolysis (Embden-Meyerhof pathway), glucose => pyruvate (module M00001, complete in this genome)]
1. alpha-D-Glucose => alpha-D-Glucose 6-phosphate. ATP + alpha-D-Glucose <=> ADP + alpha-D-Glucose 6-phosphate (R01786, EC 2.7.1.2). Catalysed by glucokinase: CWI35_16185.
2. alpha-D-Glucose 6-phosphate <=> D-Fructose 6-phosphate (R13199, EC 5.3.1.9). Catalysed by glucose-6-phosphate isomerase: CWI35_13500.
3. D-Fructose 6-phosphate => D-Fructose 1,6-bisphosphate. ATP + D-Fructose 6-phosphate <=> ADP + D-Fructose 1,6-bisphosphate (R00756, EC 2.7.1.11). Catalysed by 6-phosphofructokinase 1: pfkA (CWI35_14500).
4. D-Fructose 1,6-bisphosphate <=> Glycerone phosphate + D-Glyceraldehyde 3-phosphate (R01068, EC 4.1.2.13). Catalysed by fructose-bisphosphate aldolase, class II: fba (CWI35_11100).
5. Glycerone phosphate <=> D-Glyceraldehyde 3-phosphate. D-Glyceraldehyde 3-phosphate <=> Glycerone phosphate (R01015, EC 5.3.1.1). Catalysed by triosephosphate isomerase (TIM): CWI35_12695.
6. D-Glyceraldehyde 3-phosphate <=> 3-Phospho-D-glyceroyl phosphate. D-Glyceraldehyde 3-phosphate + Orthophosphate + NAD+ <=> 3-Phospho-D-glyceroyl phosphate + NADH + H+ (R01061, EC 1.2.1.12, 1.2.1.59). Catalysed by glyceraldehyde 3-phosphate dehydrogenase (phosphorylating): gap (CWI35_12685); glyceraldehyde-3-phosphate dehydrogenase (NAD(P)+) (phosphorylating): CWI35_14570. Alternatively: D-Glyceraldehyde 3-phosphate + Orthophosphate + NADP+ <=> 3-Phospho-D-glyceroyl phosphate + NADPH + H+ (R01063, EC 1.2.1.59). Catalysed by glyceraldehyde-3-phosphate dehydrogenase (NAD(P)+) (phosphorylating): CWI35_14570.
7. 3-Phospho-D-glyceroyl phosphate <=> 3-Phospho-D-glycerate. ATP + 3-Phospho-D-glycerate <=> ADP + 3-Phospho-D-glyceroyl phosphate (R01512, EC 2.7.2.3). Catalysed by phosphoglycerate kinase: pgk (CWI35_12690).
8. 3-Phospho-D-glycerate <=> 2-Phospho-D-glycerate. 2-Phospho-D-glycerate <=> 3-Phospho-D-glycerate (R01518, EC 5.4.2.12). Catalysed by 2,3-bisphosphoglycerate-independent phosphoglycerate mutase: CWI35_12700.
9. 2-Phospho-D-glycerate <=> Phosphoenolpyruvate. 2-Phospho-D-glycerate <=> Phosphoenolpyruvate + H2O (R00658, EC 4.2.1.11). Catalysed by enolase 1/2/3: CWI35_12705.
10. Phosphoenolpyruvate => Pyruvate. ATP + Pyruvate <=> ADP + Phosphoenolpyruvate (R00200, EC 2.7.1.40). Catalysed by pyruvate kinase: CWI35_12920, pyk (CWI35_14505).

[Gluconeogenesis, oxaloacetate => fructose-6P (module M00003, complete in this genome)]
1. Oxaloacetate => Phosphoenolpyruvate. ATP + Oxaloacetate <=> ADP + Phosphoenolpyruvate + CO2 (R00341, EC 4.1.1.49). Catalysed by phosphoenolpyruvate carboxykinase (ATP): pckA (CWI35_13985).
2. Phosphoenolpyruvate <=> 2-Phospho-D-glycerate. Reaction R00658 (CWI35_12705), as in step 9 of module M00001.
3. 2-Phospho-D-glycerate <=> 3-Phospho-D-glycerate. Reaction R01518 (CWI35_12700), as in step 8 of module M00001.
4. 3-Phospho-D-glycerate <=> 3-Phospho-D-glyceroyl phosphate. Reaction R01512 (pgk), as in step 7 of module M00001.
5. 3-Phospho-D-glyceroyl phosphate <=> D-Glyceraldehyde 3-phosphate. Reaction R01061 (gap, CWI35_14570), as in step 6 of module M00001. Alternatively: Reaction R01063 (CWI35_14570), as in step 6 of module M00001.
6. D-Glyceraldehyde 3-phosphate <=> Glycerone phosphate. Reaction R01015 (CWI35_12695), as in step 5 of module M00001.
7. Glycerone phosphate + D-Glyceraldehyde 3-phosphate <=> D-Fructose 1,6-bisphosphate. Reaction R01068 (fba), as in step 4 of module M00001.
8. D-Fructose 1,6-bisphosphate => D-Fructose 6-phosphate. D-Fructose 1,6-bisphosphate + H2O <=> D-Fructose 6-phosphate + Orthophosphate (R00762, EC 3.1.3.11). Catalysed by fructose-1,6-bisphosphatase II: glpX (CWI35_11115).

[Pyruvate oxidation, pyruvate => acetyl-CoA (module M00307, complete in this genome)]
1. Pyruvate + Thiamin diphosphate => 2-(alpha-Hydroxyethyl)thiamine diphosphate. Pyruvate + Thiamin diphosphate <=> 2-(alpha-Hydroxyethyl)thiamine diphosphate + CO2 (R00014, EC 1.2.4.1). Catalysed by pyruvate dehydrogenase E1 component subunit alpha: pdhA (CWI35_04935), pdhA (CWI35_11765); pyruvate dehydrogenase E1 component subunit beta: CWI35_04930.
2. 2-(alpha-Hydroxyethyl)thiamine diphosphate + Enzyme N6-(lipoyl)lysine <=> [Dihydrolipoyllysine-residue acetyltransferase] S-acetyldihydrolipoyllysine + Thiamin diphosphate (R03270, EC 1.2.4.1). Catalysed by pyruvate dehydrogenase E1 component subunit alpha: pdhA; pyruvate dehydrogenase E1 component subunit beta: CWI35_04930.
3. [Dihydrolipoyllysine-residue acetyltransferase] S-acetyldihydrolipoyllysine <=> Acetyl-CoA + Enzyme N6-(dihydrolipoyl)lysine. Acetyl-CoA + Enzyme N6-(dihydrolipoyl)lysine <=> CoA + [Dihydrolipoyllysine-residue acetyltransferase] S-acetyldihydrolipoyllysine (R02569, EC 2.3.1.12). Catalysed by pyruvate dehydrogenase E2 component (dihydrolipoyllysine-residue acetyltransferase): CWI35_04925, CWI35_11760.
- Alternative to steps 1-3: Pyruvate => Acetyl-CoA. Pyruvate + CoA + NAD+ <=> Acetyl-CoA + CO2 + NADH + H+ (R00209, EC 1.2.1.104). Catalysed by pyruvate dehydrogenase E1 component subunit alpha: pdhA; pyruvate dehydrogenase E1 component subunit beta: CWI35_04930; dihydrolipoyl dehydrogenase: lpdA (CWI35_04920), lpdA (CWI35_16520); pyruvate dehydrogenase E2 component (dihydrolipoyllysine-residue acetyltransferase): CWI35_04925, CWI35_11760. Alternatively: 2 Reduced ferredoxin + Acetyl-CoA + CO2 + 2 H+ <=> 2 Oxidized ferredoxin + Pyruvate + CoA (R01196, EC 1.2.7.11). Catalysed by 2-oxoglutarate/2-oxoacid ferredoxin oxidoreductase subunit alpha: CWI35_03720; 2-oxoglutarate/2-oxoacid ferredoxin oxidoreductase subunit beta: CWI35_03715.
4. Enzyme N6-(dihydrolipoyl)lysine <=> Enzyme N6-(lipoyl)lysine. Enzyme N6-(dihydrolipoyl)lysine + NAD+ <=> Enzyme N6-(lipoyl)lysine + NADH + H+ (R07618, EC 1.8.1.4). Catalysed by dihydrolipoyl dehydrogenase: lpdA.

[Further reactions]
- alpha-D-Glucose <=> beta-D-Glucose (R01602, EC 5.1.3.3). Catalysed by aldose 1-epimerase: CWI35_00790.
- beta-D-Glucose => beta-D-Glucose 6-phosphate. ATP + beta-D-Glucose <=> ADP + beta-D-Glucose 6-phosphate (R01600, EC 2.7.1.2). Catalysed by glucokinase: CWI35_16185.
- alpha-D-Glucose 6-phosphate <=> beta-D-Glucose 6-phosphate (R02739, EC 5.3.1.9). Catalysed by glucose-6-phosphate isomerase: CWI35_13500.
- alpha-D-Glucose 6-phosphate <=> beta-D-Fructose 6-phosphate (R02740, EC 5.3.1.9). Catalysed by glucose-6-phosphate isomerase: CWI35_13500.
- Acetate => Acetyl-CoA. ATP + Acetate + CoA <=> AMP + Diphosphate + Acetyl-CoA (R00235, EC 6.2.1.1). Catalysed by acetyl-CoA synthetase: CWI35_14210, CWI35_14275, CWI35_14410.
- Acetaldehyde <=> Acetate. Acetaldehyde + NAD+ + H2O <=> Acetate + NADH + H+ (R00710, EC 1.2.1.3). Catalysed by aldehyde dehydrogenase (NAD+): CWI35_00235.
- Acetaldehyde <=> Acetate. Acetaldehyde + NADP+ + H2O <=> Acetate + NADPH + H+ (R00711, EC 1.2.1.-). Catalysed by aldehyde dehydrogenase: CWI35_06495, CWI35_11910.
- (S)-Lactate <=> Pyruvate. (S)-Lactate + NAD+ <=> Pyruvate + NADH + H+ (R00703, EC 1.1.1.27). Catalysed by L-lactate dehydrogenase: CWI35_07685.
- Ethanol <=> Acetaldehyde. Ethanol + NAD+ <=> Acetaldehyde + NADH + H+ (R00754, EC 1.1.1.1). Catalysed by S-(hydroxymethyl)glutathione dehydrogenase / alcohol dehydrogenase: CWI35_14375; alcohol dehydrogenase, propanol-preferring: CWI35_06490.
- D-Glucose 1-phosphate <=> alpha-D-Glucose 6-phosphate (R00959, EC 5.4.2.2). Catalysed by phosphoglucomutase: CWI35_07430; phosphomannomutase / phosphoglucomutase: CWI35_08285.
- D-Glucose => alpha-D-Glucose 6-phosphate. Protein N(pi)-phospho-L-histidine + D-Glucose <=> Protein histidine + alpha-D-Glucose 6-phosphate (R02738, EC 2.7.1.199). Catalysed by sugar PTS system EIIA component: CWI35_10825; glucose PTS system EIICBA or EIICB component: CWI35_05150.
- Salicin => Salicin 6-phosphate. Protein N(pi)-phospho-L-histidine + Salicin <=> Protein histidine + Salicin 6-phosphate (R04394, EC 2.7.1.-). Catalysed by sugar PTS system EIIA component: CWI35_10825.
- Salicin 6-phosphate => beta-D-Glucose 6-phosphate. Salicin 6-phosphate + H2O <=> Salicyl alcohol + beta-D-Glucose 6-phosphate (R05134, EC 3.2.1.86). Catalysed by 6-phospho-beta-glucosidase: CWI35_11790; 6-phospho-beta-glucosidase: CWI35_05705, CWI35_16745, CWI35_00890.
- Arbutin => Arbutin 6-phosphate. Protein N(pi)-phospho-L-histidine + Arbutin <=> Protein histidine + Arbutin 6-phosphate (R05132, EC 2.7.1.-). Catalysed by sugar PTS system EIIA component: CWI35_10825.
- Arbutin 6-phosphate => beta-D-Glucose 6-phosphate. Arbutin 6-phosphate + H2O <=> Hydroquinone + beta-D-Glucose 6-phosphate (R05133, EC 3.2.1.86). Catalysed by 6-phospho-beta-glucosidase: CWI35_11790; 6-phospho-beta-glucosidase: CWI35_05705, CWI35_16745, CWI35_00890.

[Modules complete in this genome]
- Glycolysis, core module involving three-carbon compounds (M00002)
- Gluconeogenesis, oxaloacetate => fructose-6P (M00003)
- Glycolysis (Embden-Meyerhof pathway), glucose => pyruvate (M00001)
- Pyruvate oxidation, pyruvate => acetyl-CoA (M00307)
